DTMP biosynthesis via salvage pathway in Erwinia mallotivora

Class: Pyrimidine metabolism. Proteins placed by automatic annotation (unreviewed entries).

Sub-pathway: dTMP from thymine
Step 1 of 2: thymidine phosphorylase (EC 2.4.2.4); pyrimidine-nucleoside phosphorylase (EC 2.4.2.2). Genes: deoA (BG55_17305, A0A014M8D1)
  thymidine + phosphate = 2-deoxy-alpha-D-ribose 1-phosphate + thymine [RHEA:16037]
